Transport, extracellular in Candidatus Francisella endociliophora
Subsystem of KBase model GCF_000764555.1, a genome-scale metabolic model of Candidatus Francisella endociliophora. It holds 3 reactions and 2 genes.
The model file names no subsystems; reactions are grouped by the subsystem or pathway that their identifiers have in BiGG, VMH, KEGG or MetaCyc, so a group may be only a fragment of its pathway.

1. Na+/Proline-L symporter
   L-Proline [extracellular space] + Na+ [extracellular space] ⇌ L-Proline [cytosol] + Na+ [cytosol]
   Genes: QI37_RS07785

2. phosphate transport in/out via three Na+ symporter, EC 2.A.58.-.-
   Phosphate [extracellular space] + 3 Na+ [extracellular space] ⇌ Phosphate [cytosol] + 3 Na+ [cytosol]
   Genes: QI37_RS02920

3. calcium transport in/out via proton antiporter, EC 2.A.19.-.-
   Ca2+ [extracellular space] + H+ [cytosol] → Ca2+ [cytosol] + H+ [extracellular space]

Genes: QI37_RS07785, QI37_RS02920